A KEGG organism pathway
Organism: Anaeromicropila herbilytica (Prokaryotes > Bacteria > Clostridia > Anaeromicropila)
Derived from the reference map by orthology, which does not show that the pathway is active here.

[Reactions]
di-trans,poly-cis-Undecaprenyl diphosphate => di-trans,poly-cis-Undecaprenyl phosphate. di-trans,poly-cis-Undecaprenyl diphosphate + H2O <=> di-trans,poly-cis-Undecaprenyl phosphate + Orthophosphate (R05627, EC 3.6.1.27). Catalysed by undecaprenyl-diphosphatase: uppP1 (bsdtb5_27450).
UDP-D-glucose + 1,2-Diacyl-sn-glycerol => alpha-Glc-DAG. UDP-D-glucose + 1,2-Diacyl-sn-glycerol <=> UDP + alpha-Glc-DAG (R12902, EC 2.4.1.337). Catalysed by 1,2-diacylglycerol 3-alpha-glucosyltransferase: bsdtb5_37920.
UDP-D-galactose + alpha-Glc-DAG => GalGlc-DAG. UDP-D-galactose + alpha-Glc-DAG <=> UDP + GalGlc-DAG (R12903, EC 2.4.1.-). Catalysed by 1,2-diacylglycerol-3-alpha-glucose alpha-1,2-galactosyltransferase: bsdtb5_02680.

This pathway is Teichoic acid biosynthesis - Anaeromicropila herbilytica.
KEGG pathway ahb00552
Class: Metabolism > Glycan biosynthesis and metabolism
